Protein translocation > mitochondrion > outer mitochondrion membrane TOM translocation system > component Tom5
Oryza brachyantha, MapMan bin assignment (PLAZA 5.0)

Identifier: 23.2.1.1
Parent bin: Protein translocation > mitochondrion > outer mitochondrion membrane TOM translocation system

Genes assigned to this bin (1):
- OB12G23520
